A KEGG organism pathway
Organism: Enterocloster bolteae (Prokaryotes > Bacteria > Clostridia > Enterocloster)
Derived from the reference map by orthology, which does not show that the pathway is active here.

[Genes]
* CGC65_17985: molecular chaperone HtpG [K04079]
* CGC65_15125: Hsp20/alpha crystallin family protein [K13993]
* CGC65_15130: Hsp20/alpha crystallin family protein [K13993]
* CGC65_19485: Hsp20/alpha crystallin family protein [K13993]

This pathway is Protein processing in endoplasmic reticulum - Enterocloster bolteae.
KEGG pathway cbol04141
Class: Genetic Information Processing > Folding, sorting and degradation
